# Polyamine metabolism > polyamine conjugation

Organism: Lolium perenne
Source: MapMan bin assignment (PLAZA 5.0)

Polyamine metabolism > polyamine conjugation > polyamine N-acetyltransferase (NATA) (1):
V3.Lp_chr4_0G26240

Identifier: 8.4
Parent bin: Polyamine metabolism
Child terms with annotated genes: Polyamine metabolism > polyamine conjugation > polyamine N-acetyltransferase (NATA) (1)
